One subsystem of EMBL GEMs Methylocella silvestris BL2, a genome-scale metabolic model of Methylocella silvestris BL2: 10 reactions and 14 genes.
The model file names no subsystems; reactions are grouped by the subsystem or pathway that their identifiers have in BiGG, VMH, KEGG or MetaCyc, so a group may be only a fragment of its pathway.

1. D-serine dehydrogenase
   Nicotinamide adenine dinucleotide phosphate + D-Serine ⇌ 2-Aminomalonate semialdehyde + H+ + Nicotinamide adenine dinucleotide phosphate - reduced  (cytosol)
   Genes: WP_012589181.1

2. L-serine dehydrogenase, EC 1.1.1.276
   Nicotinamide adenine dinucleotide phosphate + L-Serine ⇌ 2-Aminomalonate semialdehyde + H+ + Nicotinamide adenine dinucleotide phosphate - reduced  (cytosol)
   Genes: WP_012589181.1 or WP_012590259.1

3. Glycerate kinase, EC 2.7.1.31
   ATP + (R)-Glycerate → D-Glycerate 2-phosphate + ADP + H+  (cytosol)
   Genes: WP_012590732.1

4. Phosphoglycerate dehydrogenase, EC 1.1.1.95
   3-Phospho-D-glycerate + Nicotinamide adenine dinucleotide → 3-Phosphohydroxypyruvate + H+ + Nicotinamide adenine dinucleotide - reduced  (cytosol)
   Genes: WP_012589279.1 or WP_012590411.1 or WP_012590776.1 or WP_012592148.1

5. Phosphoserine transaminase, EC 2.6.1.52
   3-Phosphohydroxypyruvate + L-Glutamate → 2-Oxoglutarate + O-Phospho-L-serine  (cytosol)
   Genes: WP_012590775.1

6. Phosphoserine phosphatase (L-serine), EC 3.1.3.3
   H2O + O-Phospho-L-serine → Phosphate + L-Serine  (cytosol)
   Genes: WP_012590772.1

7. Glycine hydroxymethyltransferase, reversible, EC 2.1.2.1
   L-Serine + 5,6,7,8-Tetrahydrofolate ⇌ Glycine + H2O + 5,10-Methylenetetrahydrofolate  (cytosol)
   Genes: WP_012591119.1

8. Glycine C-acetyltransferase, EC 2.3.1.37
   Acetyl-CoA + Glycine ⇌ L-2-Amino-3-oxobutanoate + Coenzyme A  (cytosol)
   Genes: WP_012590388.1 or WP_012591719.1

9. L-serine deaminase, EC 4.3.1.19
   L-Serine → Ammonium + Pyruvate  (cytosol)
   Genes: WP_012590818.1 or WP_012590835.1

10. D-serine deaminase, EC 4.3.1.18
   D-Serine → Ammonium + Pyruvate  (cytosol)
   Genes: WP_012590818.1

Subsystem: Glycine and Serine Metabolism